Sulfur metabolism in Streptococcus symci
Subsystem of 2588991.3 (emmamglass/ProbioticsAndWomensHealth), a genome-scale metabolic model of Streptococcus symci. It holds 4 reactions and 4 genes.
The model file names no subsystems; reactions are grouped by the subsystem or pathway that their identifiers have in BiGG, VMH, KEGG or MetaCyc, so a group may be only a fragment of its pathway.
The model names genes by KEGG entries, such as pam:PANA_1376. These are probably homologs, not this organism's own genes.

- Alkanesulfonate + O2 + FMNH2 ⇌ H2O + FMN + Sulfite + RCHO in the cytosol. alkanesulfonate, reduced-FMN:oxygen oxidoreductase (EC 1.14.14.5), encoded by pam:PANA_1376.
- HCN + H2S2O3 ⇌ Thiocyanate + H+ + Sulfite in the cytosol. thiosulfate:cyanide sulfurtranserase (EC 2.8.1.1), encoded by frc:KX01_414.
- H2O + 3-phosphoadenylylsulfate → Phosphate + APS in the cytosol. 3'-Phospho-5'-Adenylyl Sulfate 3'-Phosphohydrolase (EC 3.1.3.7), encoded by smb:smi_1270 or roc:HF520_08895.
- H2O + Homocysteine → NH3 + H+ + 2-Oxobutyrate + H2S in the cytosol. L-Homocysteine Hydrogen-Sulfide-Lyase (Deaminating; 2-Oxobutanoate-Forming) (EC 4.4.1.2), no gene assigned.

Genes: pam:PANA_1376, frc:KX01_414, smb:smi_1270, roc:HF520_08895